Organism: Otus sunia. Proteins placed by automatic annotation (unreviewed entries).

Member: gluconokinase (EC 2.7.1.12). Genes: ENSOSUG00000002891.1 (A0A8C8ADU3)
  D-gluconate + ATP = 6-phospho-D-gluconate + ADP + H(+) [RHEA:19433]

Pathway: D-gluconate degradation (carbohydrate acid metabolism) in Otus sunia.
